Organism: Spiribacter salinus M19-40. Proteins placed by automatic annotation (unreviewed entries).

Sub-pathway: 5-aminolevulinate from L-glutamyl-tRNA(Glu)
Step 1 of 2: glutamyl-tRNA reductase (EC 1.2.1.70). Genes: hemA (SPISAL_07070, R4VPT5)
  (S)-4-amino-5-oxopentanoate + tRNA(Glu) + NADP(+) = L-glutamyl-tRNA(Glu) + NADPH + H(+) [RHEA:12344]
Step 2 of 2: glutamate-1-semialdehyde 2,1-aminomutase (EC 5.4.3.8). Genes: hemL (SPISAL_07805, R4V9N2)
  (S)-4-amino-5-oxopentanoate = 5-aminolevulinate [RHEA:14265]

Sub-pathway: coproporphyrinogen-III from 5-aminolevulinate
Step 1 of 4: porphobilinogen synthase (EC 4.2.1.24). Genes: SPISAL_01340 (R4VID2)
  2 5-aminolevulinate = porphobilinogen + 2 H2O + H(+) [RHEA:24064]
Step 2 of 4: hydroxymethylbilane synthase (EC 2.5.1.61). Genes: hemC (SPISAL_00160, R4VKF5)
  4 porphobilinogen + H2O = hydroxymethylbilane + 4 NH4(+) [RHEA:13185]
Step 3 of 4: uroporphyrinogen-III synthase (EC 4.2.1.75). Genes: SPISAL_00165 (R4V261)
  hydroxymethylbilane = uroporphyrinogen III + H2O [RHEA:18965]
Step 4 of 4: uroporphyrinogen decarboxylase (EC 4.1.1.37). Genes: hemE (SPISAL_01350, R4V2Y6)
  uroporphyrinogen III + 4 H(+) = coproporphyrinogen III + 4 CO2 [RHEA:19865]

Sub-pathway: protoporphyrinogen-IX from coproporphyrinogen-III (AdoMet route)
Step 1 of 1: coproporphyrinogen dehydrogenase (EC 1.3.98.3). Genes: SPISAL_07730 (R4V9L4)
  coproporphyrinogen III + 2 S-adenosyl-L-methionine = protoporphyrinogen IX + 2 5'-deoxyadenosine + 2 L-methionine + 2 CO2 [RHEA:15425]

Sub-pathway: protoporphyrinogen-IX from coproporphyrinogen-III (O2 route)
Step 1 of 1: coproporphyrinogen oxidase (EC 1.3.3.3). Genes: hemF (SPISAL_00220, R4V4Z0)
  coproporphyrinogen III + O2 + 2 H(+) = protoporphyrinogen IX + 2 CO2 + 2 H2O [RHEA:18257]

Sub-pathway: protoporphyrin-IX from protoporphyrinogen-IX
Step 1 of 1. Genes: SPISAL_07700 (R4V6U2)
  protoporphyrinogen IX + 3 A = protoporphyrin IX + 3 AH2 [RHEA:62000]

Pathway: protoporphyrin-IX biosynthesis (porphyrin-containing compound metabolism) in Spiribacter salinus M19-40.
